Organism: Sus scrofa

Inferred computationally, by protein orthology, from the curated human pathway; names of forms and residue numbers follow that pathway's proteins.

Steps in order:

Reaction 1: Arginine<=>Agmatine+CO2
H+ + L-Arg → AGM + CO2
Takes place in: cytosol
Catalyst: AZIN2, arginine decarboxylase activity (EC 4.1.1.19)
Where:
  L-Arg = L-argininium(1+)
  AGM = agmatinium(2+)
References, PMID: 14738999
Leads to: step 2

Reaction 2: agmatine + H2O => urea + putrescine
H2O + AGM → Putrescine + Urea
Takes place in: cytosol
Catalyst: AGMAT [mitochondrion], agmatinase activity (EC 3.5.3.11)
Where:
  Putrescine = 1,4-butanediammonium
References, PMID: 11914032, 15028567, 11804860
Leads on, in another pathway, to: Putrescine + dc-Adenosyl methionine => Spermidine + 5'-methylthioadenosine

Genes (2): AGMAT, AZIN2

These steps make up the pathway: Agmatine biosynthesis
Reactome R-SSC-351143; GO: agmatine biosynthetic process (GO:0097055)

Parent pathway: Metabolism of polyamines

References, PMID: 15784477, 15028567, 17025265, 15028568